Protein homeostasis > proteolysis > protease inhibitor activities > Kunitz protease inhibitor
Miscanthus sinensis, MapMan bin assignment (PLAZA 5.0)

Identifier: 19.4.6.2
Parent bin: Protein homeostasis > proteolysis > protease inhibitor activities

Genes assigned to this bin (3):
- Misin11G150600
- Misin14G157300
- Misin15G169900
